1-deoxy-D-xylulose 5-phosphate biosynthesis in Halobacillus dabanensis

Class: Metabolic intermediate biosynthesis. Proteins placed by automatic annotation (unreviewed entries).

Sub-pathway: 1-deoxy-D-xylulose 5-phosphate from D-glyceraldehyde 3-phosphate and pyruvate
Step 1 of 1: 1-deoxy-D-xylulose-5-phosphate synthase (EC 2.2.1.7). Genes: dxs (SAMN04487936_101381, A0A1I3PLY8)
  D-glyceraldehyde 3-phosphate + pyruvate + H(+) = 1-deoxy-D-xylulose 5-phosphate + CO2 [RHEA:12605]
